Regulon: Zpz_sc02904.1.g00020.1.am.mk targets
Species: Zoysia pacifica
Database: PlantRegMap
Method: promoter motif matches that lie in conserved elements or pass the FunTFBS conservation filter

Targets with a functional binding site (FunTFBS) (14):
Zpz_sc00346.1.g00170.1.sm.mkhc, Zpz_sc01703.1.g00070.1.sm.mkhc, Zpz_sc00001.1.g02150.1.am.mk, Zpz_sc00158.1.g00040.1.sm.mk, Zpz_sc01179.1.g00090.1.am.mk, Zpz_sc03881.1.g00020.1.am.mkhc, Zpz_sc01315.1.g00030.1.am.mk, Zpz_sc01314.1.g00070.1.am.mk, Zpz_sc01513.1.g00030.1.am.mk, Zpz_sc01442.1.g00040.1.am.mk, Zpz_sc00945.1.g00080.1.sm.mk, Zpz_sc00190.1.g00240.1.am.mk, Zpz_sc02235.1.g00120.1.sm.mkhc, Zpz_sc01703.1.g00060.1.sm.mk

Targets with a motif in a conserved element (227):
Zpz_sc02052.1.g00010.1.am.mk, Zpz_sc00521.1.g00150.1.sm.mk, Zpz_sc01175.1.g00080.1.am.mk, Zpz_sc00055.1.g00550.1.sm.mk, Zpz_sc00851.1.g00280.1.sm.mkhc, Zpz_sc01305.1.g00200.1.am.mk, Zpz_sc01164.1.g00160.1.am.mk, Zpz_sc00551.1.g00120.1.sm.mkhc, Zpz_sc02644.1.g00030.1.am.mkhc, Zpz_sc00467.1.g00060.1.am.mk, Zpz_sc02118.1.g00090.1.sm.mkhc, Zpz_sc00090.1.g00210.1.am.mk, Zpz_sc00536.1.g00030.1.sm.mkhc, Zpz_sc01101.1.g00140.1.sm.mk, Zpz_sc00554.1.g00140.1.am.mk, Zpz_sc01216.1.g00020.1.am.mk, Zpz_sc00263.1.g00080.1.es.mkhc, Zpz_sc01955.1.g00080.1.am.mk, Zpz_sc04650.1.g00020.1.am.mk, Zpz_sc02101.1.g00060.1.am.mk, Zpz_sc01818.1.g00090.1.am.mk, Zpz_sc00739.1.g00160.1.sm.mk, Zpz_sc00260.1.g00150.1.sm.mk, Zpz_sc01843.1.g00020.1.am.mk, Zpz_sc04931.1.g00030.1.am.mk,
Zpz_sc00026.1.g00900.1.sm.mkhc, Zpz_sc00661.1.g00170.1.am.mk, Zpz_sc00503.1.g00010.1.am.mk, Zpz_sc00418.1.g00030.1.am.mk, Zpz_sc00438.1.g00320.1.sm.mk, Zpz_sc00586.1.g00140.1.es.mkhc, Zpz_sc03052.1.g00020.1.sm.mkhc, Zpz_sc01526.1.g00050.1.am.mk, Zpz_sc00586.1.g00180.1.sm.mkhc, Zpz_sc02514.1.g00030.1.am.mk, Zpz_sc01802.1.g00060.1.sm.mkhc, Zpz_sc02655.1.g00050.1.sm.mk, Zpz_sc00797.1.g00180.1.am.mk, Zpz_sc02310.1.g00050.1.am.mk, Zpz_sc00017.1.g00140.1.sm.mk, Zpz_sc00291.1.g00130.1.am.mk, Zpz_sc02949.1.g00070.1.am.mk, Zpz_sc02091.1.g00070.1.am.mk, Zpz_sc02708.1.g00040.1.sm.mk, Zpz_sc03049.1.g00030.1.sm.mk, Zpz_sc00115.1.g00270.1.am.mk, Zpz_sc00119.1.g00110.1.sm.mkhc, Zpz_sc03662.1.g00010.1.am.mk, Zpz_sc00301.1.g00330.1.sm.mkhc, Zpz_sc01101.1.g00090.1.sm.mk,
Zpz_sc00311.1.g00170.1.sm.mkhc, Zpz_sc00192.1.g00010.1.am.mk, Zpz_sc04192.1.g00020.1.am.mk, Zpz_sc01101.1.g00220.1.sm.mk, Zpz_sc03623.1.g00030.1.sm.mk, Zpz_sc00403.1.g00390.1.am.mk, Zpz_sc00692.1.g00010.1.sm.mkhc, Zpz_sc00022.1.g00650.1.sm.mkhc, Zpz_sc00297.1.g00020.1.am.mk, Zpz_sc00040.1.g00640.1.sm.mkhc, Zpz_sc01808.1.g00110.1.sm.mkhc, Zpz_sc00001.1.g01790.1.am.mk, Zpz_sc00341.1.g00260.1.sm.mk, Zpz_sc00206.1.g00210.1.am.mk, Zpz_sc01872.1.g00110.1.sm.mk, Zpz_sc03001.1.g00010.1.am.mk, Zpz_sc00017.1.g00300.1.sm.mkhc, Zpz_sc00281.1.g00100.1.sm.mk, Zpz_sc02466.1.g00060.1.am.mk, Zpz_sc04476.1.g00020.1.sm.mkhc, Zpz_sc00001.1.g00620.1.sm.mk, Zpz_sc00144.1.g00230.1.am.mk, Zpz_sc00829.1.g00080.1.am.mk, Zpz_sc00382.1.g00190.1.am.mk, Zpz_sc00784.1.g00070.1.sm.mk,
Zpz_sc02389.1.g00030.1.am.mk, Zpz_sc03810.1.g00020.1.sm.mkhc, Zpz_sc00645.1.g00150.1.am.mk, Zpz_sc01205.1.g00210.1.sm.mk, Zpz_sc00595.1.g00080.1.am.mk, Zpz_sc00559.1.g00080.1.am.mk, Zpz_sc04251.1.g00010.1.sm.mk, Zpz_sc00727.1.g00150.1.sm.mk, Zpz_sc00692.1.g00110.1.sm.mkhc, Zpz_sc00765.1.g00050.1.am.mkhc, Zpz_sc00579.1.g00150.1.sm.mkhc, Zpz_sc00897.1.g00110.1.sm.mkhc, Zpz_sc00628.1.g00380.1.am.mkhc, Zpz_sc01410.1.g00020.1.am.mk, Zpz_sc00018.1.g00720.1.am.mk, Zpz_sc00068.1.g00340.1.sm.mk, Zpz_sc03256.1.g00010.1.am.mk, Zpz_sc02096.1.g00040.1.am.mk, Zpz_sc04504.1.g00010.1.am.mk, Zpz_sc00511.1.g00190.1.am.mk, Zpz_sc02349.1.g00130.1.sm.mk, Zpz_sc00635.1.g00050.1.am.mk, Zpz_sc00109.1.g00520.1.sm.mk, Zpz_sc00232.1.g00130.1.am.mk, Zpz_sc01694.1.g00190.1.am.mk,
Zpz_sc00703.1.g00290.1.es.mkhc, Zpz_sc01882.1.g00040.1.am.mkhc, Zpz_sc00797.1.g00240.1.am.mk, Zpz_sc04650.1.g00030.1.am.mk, Zpz_sc00628.1.g00110.1.am.mk, Zpz_sc01335.1.g00170.1.am.mk, Zpz_sc00657.1.g00250.1.es.mkhc, Zpz_sc00344.1.g00080.1.am.mkhc, Zpz_sc00822.1.g00030.1.sm.mkhc, Zpz_sc00529.1.g00330.1.am.mk, Zpz_sc00074.1.g00590.1.sm.mkhc, Zpz_sc04966.1.g00020.1.am.mk, Zpz_sc01455.1.g00110.1.sm.mkhc, Zpz_sc01241.1.g00170.1.am.mk, Zpz_sc02516.1.g00020.1.sm.mkhc, Zpz_sc00588.1.g00210.1.es.mkhc, Zpz_sc01229.1.g00170.1.sm.mkhc, Zpz_sc01466.1.g00070.1.am.mk, Zpz_sc00391.1.g00190.1.sm.mkhc, Zpz_sc02080.1.g00070.1.am.mk, Zpz_sc01241.1.g00160.1.am.mk, Zpz_sc00047.1.g00180.1.am.mkhc, Zpz_sc04430.1.g00010.1.am.mk, Zpz_sc00615.1.g00160.1.am.mk, Zpz_sc02699.1.g00040.1.am.mk,
Zpz_sc01615.1.g00070.1.am.mk, Zpz_sc00650.1.g00020.1.am.mk, Zpz_sc01479.1.g00170.1.am.mkhc, Zpz_sc01228.1.g00180.1.sm.mk, Zpz_sc02044.1.g00020.1.am.mk, Zpz_sc04192.1.g00030.1.am.mk, Zpz_sc03627.1.g00030.1.am.mkhc, Zpz_sc00419.1.g00350.1.sm.mkhc, Zpz_sc01217.1.g00040.1.sm.mkhc, Zpz_sc00495.1.g00210.1.am.mk, Zpz_sc00121.1.g00130.1.am.mkhc, Zpz_sc00127.1.g00130.1.sm.mk, Zpz_sc00534.1.g00110.1.am.mk, Zpz_sc01088.1.g00240.1.sm.mk, Zpz_sc01205.1.g00200.1.am.mk, Zpz_sc00957.1.g00220.1.sm.mk, Zpz_sc01553.1.g00110.1.am.mk, Zpz_sc00636.1.g00250.1.sm.mkhc, Zpz_sc03627.1.g00020.1.sm.mkhc, Zpz_sc00628.1.g00100.1.sm.mkhc, Zpz_sc01068.1.g00020.1.sm.mk, Zpz_sc03026.1.g00010.1.am.mk, Zpz_sc01207.1.g00060.1.sm.mk, Zpz_sc00472.1.g00060.1.am.mkhc, Zpz_sc00149.1.g00380.1.sm.mk,
Zpz_sc00031.1.g00390.1.am.mk, Zpz_sc00382.1.g00180.1.am.mk, Zpz_sc00069.1.g00670.1.am.mkhc, Zpz_sc01744.1.g00120.1.am.mk, Zpz_sc01231.1.g00040.1.am.mk, Zpz_sc01269.1.g00130.1.sm.mkhc, Zpz_sc00774.1.g00030.1.am.mkhc, Zpz_sc00897.1.g00100.1.sm.mk, Zpz_sc01484.1.g00150.1.sm.mk, Zpz_sc01608.1.g00180.1.am.mkhc, Zpz_sc04311.1.g00070.1.sm.mkhc, Zpz_sc00760.1.g00060.1.sm.mkhc, Zpz_sc01182.1.g00070.1.am.mk, Zpz_sc00221.1.g00300.1.sm.mkhc, Zpz_sc00267.1.g00120.1.am.mk, Zpz_sc00350.1.g00060.1.am.mk, Zpz_sc00536.1.g00020.1.am.mk, Zpz_sc02259.1.g00040.1.am.mk, Zpz_sc01431.1.g00110.1.sm.mk, Zpz_sc01864.1.g00040.1.sm.mkhc, Zpz_sc01455.1.g00160.1.sm.mk, Zpz_sc02758.1.g00030.1.sm.mk, Zpz_sc04244.1.g00030.1.am.mk, Zpz_sc00004.1.g00690.1.sm.mk, Zpz_sc00021.1.g00310.1.sm.mkhc,
Zpz_sc01271.1.g00010.1.am.mk, Zpz_sc00259.1.g00310.1.sm.mk, Zpz_sc01548.1.g00050.1.sm.mkhc, Zpz_sc00052.1.g00210.1.sm.mkhc, Zpz_sc04453.1.g00010.1.sm.mk, Zpz_sc00521.1.g00320.1.sm.mk, Zpz_sc00039.1.g00930.1.am.mk, Zpz_sc02996.1.g00070.1.am.mkhc, Zpz_sc01611.1.g00120.1.am.mk, Zpz_sc03882.1.g00020.1.am.mk, Zpz_sc00666.1.g00110.1.am.mk, Zpz_sc03211.1.g00070.1.sm.mk, Zpz_sc01164.1.g00180.1.am.mk, Zpz_sc00065.1.g00140.1.sm.mkhc, Zpz_sc03307.1.g00020.1.am.mkhc, Zpz_sc00110.1.g00320.1.am.mk, Zpz_sc04453.1.g00030.1.sm.mkhc, Zpz_sc02936.1.g00070.1.am.mk, Zpz_sc00228.1.g00100.1.am.mk, Zpz_sc02902.1.g00030.1.am.mk, Zpz_sc01101.1.g00210.1.sm.mkhc, Zpz_sc00495.1.g00220.1.sm.mkhc, Zpz_sc00037.1.g00270.1.sm.mk, Zpz_sc04005.1.g00020.1.am.mk, Zpz_sc02356.1.g00050.1.sm.mkhc,
Zpz_sc00865.1.g00180.1.am.mk, Zpz_sc01612.1.g00080.1.am.mk, Zpz_sc00403.1.g00380.1.am.mkhc, Zpz_sc01148.1.g00050.1.am.mk, Zpz_sc01455.1.g00120.1.sm.mk, Zpz_sc00318.1.g00310.1.am.mk, Zpz_sc01994.1.g00090.1.am.mkhc, Zpz_sc00127.1.g00660.1.am.mk, Zpz_sc02323.1.g00040.1.am.mk, Zpz_sc00865.1.g00160.1.am.mk, Zpz_sc00113.1.g00150.1.es.mkhc, Zpz_sc00127.1.g00650.1.sm.mk, Zpz_sc00333.1.g00080.1.am.mk, Zpz_sc02508.1.g00130.1.am.mkhc, Zpz_sc00164.1.g00240.1.am.mkhc, Zpz_sc00966.1.g00240.1.am.mkhc, Zpz_sc00029.1.g00400.1.sm.mkhc, Zpz_sc00124.1.g00130.1.am.mk, Zpz_sc00918.1.g00050.1.am.mkhc, Zpz_sc01454.1.g00020.1.sm.mk, Zpz_sc01866.1.g00070.1.am.mk, Zpz_sc00171.1.g00370.1.sm.mk, Zpz_sc01101.1.g00080.1.sm.mk, Zpz_sc00103.1.g00540.1.am.mkhc, Zpz_sc03208.1.g00060.1.sm.mk,
Zpz_sc02377.1.g00080.1.am.mk, Zpz_sc01311.1.g00050.1.am.mk
